A KEGG organism pathway
Organism: Mesotoga infera (Prokaryotes > Bacteria > Thermotogota > Mesotoga)
Projected from a reference pathway through KEGG orthologs, so not all of it need apply to this organism.

Reaction sequence 1:
(1) UMP <=> UDP. ATP + UMP <=> ADP + UDP (R00158, EC 2.7.4.22). Catalysed by uridylate kinase: pyrH (MESINF_1902).
(2) UDP <=> UTP. ATP + UDP <=> ADP + UTP (R00156, EC 2.7.4.6). Catalysed by nucleoside-diphosphate kinase: ndk (MESINF_2687).
(3) UTP => CTP. ATP + UTP + Ammonia <=> ADP + Orthophosphate + CTP (R00571, EC 6.3.4.2). Catalysed by CTP synthase: pyrG (MESINF_2314). Alternatively: ATP + UTP + L-Glutamine + H2O <=> ADP + Orthophosphate + CTP + L-Glutamate (R00573, EC 6.3.4.2). Catalysed by CTP synthase: pyrG.
(4) CTP <=> CDP. ATP + CDP <=> ADP + CTP (R00570, EC 2.7.4.6). Catalysed by nucleoside-diphosphate kinase: ndk.

Reaction sequence 2 (genes listed for only part of it):
(1) Uracil <=> 5,6-Dihydrouracil. Reaction R00978 or R00977. No gene is listed for this step.
(2) 5,6-Dihydrouracil <=> 3-Ureidopropionate. 5,6-Dihydrouracil + H2O <=> 3-Ureidopropionate (R02269, EC 3.5.2.2). Catalysed by dihydropyrimidinase: MESINF_2768.
(3) 3-Ureidopropionate => beta-Alanine. 3-Ureidopropionate + H2O <=> beta-Alanine + CO2 + Ammonia (R00905, EC 3.5.1.6). Catalysed by beta-ureidopropionase: MESINF_2583.
(4) New starting compound: Thymine <=> (R)-5,6-Dihydrothymine. Reaction R01415 or R11026. No gene is listed for this step.
(5) (R)-5,6-Dihydrothymine <=> (R)-3-Ureidoisobutyrate. (R)-5,6-Dihydrothymine + H2O <=> (R)-3-Ureidoisobutyrate (R03055, EC 3.5.2.2). Catalysed by dihydropyrimidinase: MESINF_2768.
(6) (R)-3-Ureidoisobutyrate => (R)-3-Amino-2-methylpropanoate. (R)-3-Ureidoisobutyrate + H2O <=> (R)-3-Amino-2-methylpropanoate + CO2 + Ammonia (R04666, EC 3.5.1.6). Catalysed by beta-ureidopropionase: MESINF_2583.

Reaction sequence 3 (genes listed for only part of it):
(1) UDP => dUDP. Reaction R02018. No gene is listed for this step.
(2) dUDP <=> dUTP. ATP + dUDP <=> ADP + dUTP (R02331, EC 2.7.4.6). Catalysed by nucleoside-diphosphate kinase: ndk.
(3) dUTP => dUMP. Reaction R02100. No gene is listed for this step.
(4) dUMP => dTMP. 5,10-Methylenetetrahydrofolate + dUMP + NADPH + H+ <=> Tetrahydrofolate + dTMP + NADP+ (R06613, EC 2.1.1.148). Catalysed by thymidylate synthase (FAD): thyX (MESINF_2108).
(5) dTMP => dTDP. ATP + dTMP <=> ADP + dTDP (R02094, EC 2.7.4.9). Catalysed by dTMP kinase: tmk (MESINF_2533).
(6) dTDP <=> dTTP. ATP + dTDP <=> ADP + dTTP (R02093, EC 2.7.4.6). Catalysed by nucleoside-diphosphate kinase: ndk.

Further reactions:
* N-Carbamoyl-L-aspartate <=> (S)-Dihydroorotate. (S)-Dihydroorotate + H2O <=> N-Carbamoyl-L-aspartate (R01993, EC 3.5.2.3). Catalysed by dihydroorotase: MESINF_2825.
* (S)-Dihydroorotate <=> Orotate. (S)-Dihydroorotate + NAD+ <=> Orotate + H+ + NADH (R01869, EC 1.3.1.14). Catalysed by dihydroorotate dehydrogenase electron transfer subunit: pyrK (MESINF_2826); dihydroorotate dehydrogenase (NAD+) catalytic subunit: pyrD (MESINF_2827).
* Uracil => UMP. UMP + Diphosphate <=> Uracil + 5-Phospho-alpha-D-ribose 1-diphosphate (R00966, EC 2.4.2.9). Catalysed by uracil phosphoribosyltransferase: upp (MESINF_1822).
* UMP => Uridine. UMP + H2O <=> Uridine + Orthophosphate (R00963, EC 3.1.3.5). Catalysed by 5'/3'-nucleotidase: surE (MESINF_1040), surE (MESINF_2553); 5'-nucleotidase / UDP-sugar diphosphatase: MESINF_1386, nutA (MESINF_2693).
* Uridine => UMP. ATP + Uridine <=> ADP + UMP (R00964, EC 2.7.1.48). Catalysed by uridine kinase: MESINF_1739, MESINF_1935.
* Uracil <=> Pseudouridine 5'-phosphate. Uracil + D-Ribose 5-phosphate <=> Pseudouridine 5'-phosphate + H2O (R01055, EC 4.2.1.70). Catalysed by pseudouridylate synthase: psuG (MESINF_1944).
* Uridine => UMP. UTP + Uridine <=> UDP + UMP (R00967). Catalysed by uridine kinase: MESINF_1739, MESINF_1935.
* Uridine => UMP. GTP + Uridine <=> GDP + UMP (R00968, EC 2.7.1.48). Catalysed by uridine kinase: MESINF_1739, MESINF_1935.
* Uridine => UMP. ITP + Uridine <=> IDP + UMP (R00970). Catalysed by uridine kinase: MESINF_1739, MESINF_1935.
* Uridine <=> Uracil. Uridine + Orthophosphate <=> Uracil + alpha-D-Ribose 1-phosphate (R01876, EC 2.4.2.2, 2.4.2.3). Catalysed by pyrimidine-nucleoside phosphorylase: pdp (MESINF_1722); uridine phosphorylase: MESINF_0119, MESINF_0472, MESINF_0906, MESINF_2821.
* Uridine => UMP. dGTP + Uridine <=> dGDP + UMP (R01880). Catalysed by uridine kinase: MESINF_1739, MESINF_1935.
* Uridine => UMP. dTTP + Uridine <=> dTDP + UMP (R02097). Catalysed by uridine kinase: MESINF_1739, MESINF_1935.
* Uridine => UMP. dCTP + Uridine <=> dCDP + UMP (R02327). Catalysed by uridine kinase: MESINF_1739, MESINF_1935.
* Uridine => UMP. dUTP + Uridine <=> dUDP + UMP (R02332). Catalysed by uridine kinase: MESINF_1739, MESINF_1935.
* dUMP => dUDP. ATP + dUMP <=> ADP + dUDP (R02098, EC 2.7.4.9). Catalysed by dTMP kinase: tmk.
* dUMP => Deoxyuridine. dUMP + H2O <=> Deoxyuridine + Orthophosphate (R02102, EC 3.1.3.5). Catalysed by 5'/3'-nucleotidase: surE; 5'-nucleotidase / UDP-sugar diphosphatase: MESINF_1386, nutA.
* Deoxyuridine => dUMP. ATP + Deoxyuridine <=> ADP + dUMP (R02099, EC 2.7.1.21). Catalysed by thymidine kinase: tdk (MESINF_1820).
* Deoxyuridine <=> Uracil. Deoxyuridine + Orthophosphate <=> Uracil + 2-Deoxy-D-ribose 1-phosphate (R02484, EC 2.4.2.2, 2.4.2.3). Catalysed by pyrimidine-nucleoside phosphorylase: pdp; uridine phosphorylase: MESINF_0119, MESINF_0472, MESINF_0906, MESINF_2821.
* dTMP => Thymidine. dTMP + H2O <=> Thymidine + Orthophosphate (R01569, EC 3.1.3.5). Catalysed by 5'/3'-nucleotidase: surE; 5'-nucleotidase / UDP-sugar diphosphatase: MESINF_1386, nutA.
* Thymidine => dTMP. ATP + Thymidine <=> ADP + dTMP (R01567, EC 2.7.1.21). Catalysed by thymidine kinase: tdk.
* Thymidine <=> Thymine + 2-Deoxy-D-ribose 1-phosphate. Thymidine + Orthophosphate <=> Thymine + 2-Deoxy-D-ribose 1-phosphate (R01570, EC 2.4.2.2). Catalysed by pyrimidine-nucleoside phosphorylase: pdp.
* dTTP => dTMP. dTTP + H2O <=> dTMP + Diphosphate (R11323, EC 3.6.1.9, 3.6.1.-). Catalysed by nucleoside triphosphate diphosphatase: mazG (MESINF_0593); nucleoside triphosphate pyrophosphatase: MESINF_2735.
* UTP => UMP. UTP + H2O <=> UMP + Diphosphate (R00662, EC 3.6.1.9, 3.6.1.-). Catalysed by nucleoside triphosphate diphosphatase: mazG; nucleoside triphosphate pyrophosphatase: MESINF_2735.
* UTP => dUTP. UTP + Formate <=> dUTP + CO2 + H2O (R11635, EC 1.1.98.6). Catalysed by ribonucleoside-triphosphate reductase (formate): MESINF_0273.
* CTP => CMP. CTP + H2O <=> CMP + Diphosphate (R00515, EC 3.6.1.9, 3.6.1.-). Catalysed by nucleoside triphosphate diphosphatase: mazG; nucleoside triphosphate pyrophosphatase: MESINF_2735.
* Cytosine <=> Cytidine. Cytidine + Orthophosphate <=> Cytosine + alpha-D-Ribose 1-phosphate (R02296, EC 2.4.2.2). Catalysed by pyrimidine-nucleoside phosphorylase: pdp.
* Cytidine => CMP. ATP + Cytidine <=> ADP + CMP (R00513, EC 2.7.1.48). Catalysed by uridine kinase: MESINF_1739, MESINF_1935.
* CMP => Cytidine. CMP + H2O <=> Cytidine + Orthophosphate (R00511, EC 3.1.3.5). Catalysed by 5'/3'-nucleotidase: surE; 5'-nucleotidase / UDP-sugar diphosphatase: MESINF_1386, nutA.
* Cytidine => CMP. UTP + Cytidine <=> UDP + CMP (R00516). Catalysed by uridine kinase: MESINF_1739, MESINF_1935.
* CMP <=> CDP. ATP + CMP <=> ADP + CDP (R00512, EC 2.7.4.25). Catalysed by pantoate ligase / CMP/dCMP kinase: MESINF_2617.
* dCDP <=> dCTP. ATP + dCDP <=> ADP + dCTP (R02326, EC 2.7.4.6). Catalysed by nucleoside-diphosphate kinase: ndk.
* dCMP => dUMP. dCMP + H2O <=> dUMP + Ammonia (R01663, EC 3.5.4.12). Catalysed by dCMP deaminase: MESINF_2341.
* dCMP => Deoxycytidine. dCMP + H2O <=> Deoxycytidine + Orthophosphate (R01664, EC 3.1.3.5). Catalysed by 5'/3'-nucleotidase: surE; 5'-nucleotidase / UDP-sugar diphosphatase: MESINF_1386, nutA.
* Deoxycytidine => dCMP. ATP + Deoxycytidine <=> ADP + dCMP (R01666, EC 2.7.1.74). Catalysed by deoxyadenosine/deoxycytidine kinase: dck (MESINF_0198), MESINF_2221.
* dCMP <=> dCDP. ATP + dCMP <=> ADP + dCDP (R01665, EC 2.7.4.25). Catalysed by pantoate ligase / CMP/dCMP kinase: MESINF_2617.
* 2'-Deoxy-5-hydroxymethylcytidine-5'-diphosphate => 2'-Deoxy-5-hydroxymethylcytidine-5'-triphosphate. 2'-Deoxy-5-hydroxymethylcytidine-5'-diphosphate + ATP <=> 2'-Deoxy-5-hydroxymethylcytidine-5'-triphosphate + ADP (R00139, EC 2.7.4.6). Catalysed by nucleoside-diphosphate kinase: ndk.
* Deoxycytidine => Deoxyuridine. Deoxycytidine + H2O <=> Deoxyuridine + Ammonia (R02485, EC 3.5.4.5). Catalysed by cytidine deaminase: cdd (MESINF_1748).
* Cytidine => CMP. GTP + Cytidine <=> GDP + CMP (R00517, EC 2.7.1.48). Catalysed by uridine kinase: MESINF_1739, MESINF_1935.
* Cytidine => CMP. dATP + Cytidine <=> dADP + CMP (R01548). Catalysed by uridine kinase: MESINF_1739, MESINF_1935.
* Cytidine => Uridine. Cytidine + H2O <=> Uridine + Ammonia (R01878, EC 3.5.4.5). Catalysed by cytidine deaminase: cdd.
* Cytidine => CMP. dGTP + Cytidine <=> dGDP + CMP (R02091). Catalysed by uridine kinase: MESINF_1739, MESINF_1935.
* Cytidine => CMP. dCTP + Cytidine <=> dCDP + CMP (R02371). Catalysed by uridine kinase: MESINF_1739, MESINF_1935.
* Cytidine => CMP. dUTP + Cytidine <=> dUDP + CMP (R02372). Catalysed by uridine kinase: MESINF_1739, MESINF_1935.
* CTP => dCTP. CTP + Formate <=> dCTP + CO2 + H2O (R11636, EC 1.1.98.6). Catalysed by ribonucleoside-triphosphate reductase (formate): MESINF_0273.
* 2',3'-Cyclic UMP => 3'-UMP. 2',3'-Cyclic UMP + H2O <=> 3'-UMP (R03538, EC 3.1.4.16). Catalysed by 2',3'-cyclic-nucleotide 2'-phosphodiesterase / 3'-nucleotidase: MESINF_2365.
* 3'-UMP => Uridine. 3'-UMP + H2O <=> Uridine + Orthophosphate (R01877, EC 3.1.3.6). Catalysed by 2',3'-cyclic-nucleotide 2'-phosphodiesterase / 3'-nucleotidase: MESINF_2365; 5'/3'-nucleotidase: surE.
* 2',3'-Cyclic CMP => 3'-CMP. 2',3'-Cyclic CMP + H2O <=> 3'-CMP (R03929, EC 3.1.4.16). Catalysed by 2',3'-cyclic-nucleotide 2'-phosphodiesterase / 3'-nucleotidase: MESINF_2365.
* 3'-CMP => Cytidine. 3'-CMP + H2O <=> Cytidine + Orthophosphate (R02370, EC 3.1.3.6). Catalysed by 2',3'-cyclic-nucleotide 2'-phosphodiesterase / 3'-nucleotidase: MESINF_2365; 5'/3'-nucleotidase: surE.

The pathway described above: Pyrimidine metabolism - Mesotoga infera
KEGG pathway minf00240
Class: Metabolism > Nucleotide metabolism

Modules complete in this genome:
* Pyrimidine ribonucleotide biosynthesis, UMP => UDP/UTP,CDP/CTP (M00052)
